EMBL GEMs Acinetobacter bohemicus ANC 3994: Fatty acid activation
Organism: Acinetobacter bohemicus ANC 3994
4 reactions and 2 genes.
The model file names no subsystems; reactions are grouped by the subsystem or pathway that their identifiers have in BiGG, VMH, KEGG or MetaCyc, so a group may be only a fragment of its pathway.

reaction | equation | compartment | EC | gene rule | PMID
Fatty acid  CoA ligase  hexadecanoate | ATP + Coenzyme A + Hexadecanoate (n-C16:0) => AMP + Palmitoyl-CoA (n-C16:0CoA) + Diphosphate | cytosol | 6.2.1.3 | WP_004649085.1 or WP_004651164.1 | -
Fatty acid  CoA ligase  hexadecenoate | ATP + Coenzyme A + Hexadecenoate (n-C16:1) => AMP + Hexadecenoyl-CoA (n-C16:1CoA) + Diphosphate | cytosol | - | WP_004649085.1 | -
Fatty acid  CoA ligase  octadecanoate | ATP + Coenzyme A + Octadecanoate (n-C18:0) => AMP + Diphosphate + Stearoyl-CoA (n-C18:0CoA) | cytosol | 6.2.1.3 | WP_004651164.1 | -
Fatty acid  CoA ligase  octadecenoate | ATP + Coenzyme A + Octadecenoate (n-C18:1) => AMP + Octadecenoyl-CoA (n-C18:1CoA) + Diphosphate | cytosol | - | WP_004649085.1 | -

Genes: WP_004649085.1, WP_004651164.1